Pathway: Ether lipid metabolism - Kwoniella newhampshirensis
KEGG pathway kne00565
Organism: Kwoniella newhampshirensis (Eukaryotes > Fungi > Basidiomycetes > Tremellomycetes)
Projected from a reference pathway through KEGG orthologs, so not all of it need apply to this organism.
Class: Metabolism > Lipid metabolism

[Reactions]
- O-1-Alk-1-enyl-2-acyl-sn-glycero-3-phosphoethanolamine <=> 1-Alkenyl-2-acylglycerol. O-1-Alk-1-enyl-2-acyl-sn-glycero-3-phosphoethanolamine + CMP <=> 1-Alkenyl-2-acylglycerol + CDP-ethanolamine (R07384, EC 2.7.8.1). Catalysed by ethanolaminephosphotransferase: IAR55_005642 (92182900).
- O-1-Alk-1-enyl-2-acyl-sn-glycero-3-phosphoethanolamine => 2-Acyl-1-(1-alkenyl)-sn-glycero-3-phosphate. O-1-Alk-1-enyl-2-acyl-sn-glycero-3-phosphoethanolamine + H2O <=> 2-Acyl-1-(1-alkenyl)-sn-glycero-3-phosphate + Ethanolamine (R07385, EC 3.1.4.4). Catalysed by phospholipase D1/2: IAR55_002613 (92179871), IAR55_004839 (92182097).
- 2-Acetyl-1-alkyl-sn-glycero-3-phosphocholine => 1-Organyl-2-lyso-sn-glycero-3-phosphocholine. 2-Acetyl-1-alkyl-sn-glycero-3-phosphocholine + H2O <=> 1-Organyl-2-lyso-sn-glycero-3-phosphocholine + Acetate (R04452, EC 3.1.1.47). Catalysed by platelet-activating factor acetylhydrolase: IAR55_003344 (92180602); platelet-activating factor acetylhydrolase IB subunit alpha: IAR55_002777 (92180035).
- 1-Organyl-2-lyso-sn-glycero-3-phosphocholine => 2-Acetyl-1-alkyl-sn-glycero-3-phosphocholine. Acetyl-CoA + 1-Organyl-2-lyso-sn-glycero-3-phosphocholine <=> CoA + 2-Acetyl-1-alkyl-sn-glycero-3-phosphocholine (R03437, EC 2.3.1.67). Catalysed by lysophospholipid acyltransferase: IAR55_001727 (92178986).
- 1-Alkyl-2-acylglycerol => 1-Alkyl-2-acylglycerophosphoethanolamine. CDP-ethanolamine + 1-Alkyl-2-acylglycerol <=> CMP + 1-Alkyl-2-acylglycerophosphoethanolamine (R06364, EC 2.7.8.1). Catalysed by ethanolaminephosphotransferase: IAR55_005642.
